L-histidine degradation into L-glutamate in Paraburkholderia susongensis

Class: Amino-acid degradation. Proteins placed by automatic annotation (unreviewed entries).

Sub-pathway: N-formimidoyl-L-glutamate from L-histidine
Step 1 of 3: histidine ammonia-lyase (EC 4.3.1.3). Genes: hutH (SAMN06265784_102705, A0A1X7JJC2)
  L-histidine = trans-urocanate + NH4(+) [RHEA:21232]
Step 2 of 3: urocanate hydratase (EC 4.2.1.49). Genes: hutU (SAMN06265784_102703, A0A1X7JII6)
  4-imidazolone-5-propanoate = trans-urocanate + H2O [RHEA:13101]
Step 3 of 3: imidazolonepropionase (EC 3.5.2.7). Genes: hutI (SAMN06265784_102701, A0A1X7JJD2)
  4-imidazolone-5-propanoate + H2O = N-formimidoyl-L-glutamate [RHEA:23660]
